One subsystem of EMBL GEMs Caballeronia glathei DSM 50014, a genome-scale metabolic model of Caballeronia glathei DSM 50014: 3 reactions and 6 genes.
The model file names no subsystems; reactions are grouped by the subsystem or pathway that their identifiers have in BiGG, VMH, KEGG or MetaCyc, so a group may be only a fragment of its pathway.

1. ACP1 FMN, EC 3.1.3.2
   FMN + H2O → Phosphate + Riboflavin  (cytosol)
   Genes: WP_035934032.1 or WP_051672242.1

2. GTP cyclohydrolase II
   GTP + 3 H2O → Formate + 2 H+ + Diphosphate + 2 5 Diamino 6 hydroxy 4 5 phosphoribosylamino pyrimidine  (cytosol)
   Genes: WP_035926086.1 or WP_035939066.1 or WP_081867978.1

3. Diaminohydroxyphosphoribosylaminopyrimidine deaminase
   H+ + H2O + 2 5 Diamino 6 hydroxy 4 5 phosphoribosylamino pyrimidine → 5-Amino-6-(5'-phosphoribosylamino)uracil + Ammonium  (cytosol)
   Genes: WP_035926080.1

Genes: WP_035934032.1, WP_051672242.1, WP_035926080.1, WP_035926086.1, WP_035939066.1, WP_081867978.1

Subsystem: Riboflavin metabolism